GMP biosynthesis in Thermaerobacillus caldiproteolyticus

Class: Purine metabolism. Proteins placed by automatic annotation (unreviewed entries).

Sub-pathway: GMP from XMP (L-Gln route)
Step 1 of 1: GMP synthase (glutamine-hydrolyzing) (EC 6.3.5.2). Genes: guaA (HNR31_003730, A0A7V9ZA55)
  XMP + L-glutamine + ATP + H2O = GMP + L-glutamate + AMP + diphosphate + 2 H(+) [RHEA:11680]
